Photosynthesis > photophosphorylation > linear electron flow > ferredoxin-NADP reductase (FNR) activity
Lolium perenne, MapMan bin assignment (PLAZA 5.0)

Identifier: 1.1.5.2
Parent bin: Photosynthesis > photophosphorylation > linear electron flow
Child terms with annotated genes: Photosynthesis > photophosphorylation > linear electron flow > ferredoxin-NADP reductase (FNR) activity > ferredoxin-NADP oxidoreductase (2); Photosynthesis > photophosphorylation > linear electron flow > ferredoxin-NADP reductase (FNR) activity > FNR membrane-tethering (2); Photosynthesis > photophosphorylation > linear electron flow > ferredoxin-NADP reductase (FNR) activity > FNR-regulatory protein (LIR1) (3)

Photosynthesis > photophosphorylation > linear electron flow > ferredoxin-NADP reductase (FNR) activity > ferredoxin-NADP oxidoreductase (2):
V3.Lp_chr7_0.1G142, V3.Lp_chr6_0G300

Photosynthesis > photophosphorylation > linear electron flow > ferredoxin-NADP reductase (FNR) activity > FNR membrane-tethering (2):
V3.Lp_chr5_0G15630 V3.Lp_chr6_0G8956

Photosynthesis > photophosphorylation > linear electron flow > ferredoxin-NADP reductase (FNR) activity > FNR-regulatory protein (LIR1) (3):
V3.Lp_chr5_0G10978, V3.Lp_chr2_0G19586, V3.Lp_chr2_0G8196
